# RNA processing > RNA modification > tRNA maturation > KEOPS/EKC threonylcarbamoyl-AMP synthase complex > component CGI121

Organism: Chenopodium quinoa
Source: MapMan bin assignment (MapMan store resource 546)

Genes assigned to this bin (2):
- aur62029937-ra
- aur62033746-ra

Identifier: 16.2.4.2.3
Parent bin: RNA processing > RNA modification > tRNA maturation > KEOPS/EKC threonylcarbamoyl-AMP synthase complex
